Pathway: Phosphotransferase system (PTS) - Streptomyces marincola
KEGG pathway smao02060
Organism: Streptomyces marincola (Prokaryotes > Bacteria > Actinomycetota > Streptomyces)
The steps and any description are KEGG's general ones. This genome's genes are matched to them by orthology.
Class: Environmental Information Processing > Membrane transport

[Interactions and regulation (reference wiring, genes placed by orthology)]
  CAG99_26065 [ptsI] activates CAG99_03980 [ptsH] by phosphorylation.
  CAG99_03980 [ptsH] activates CAG99_16295 [fruA] by phosphorylation.
  CAG99_16300 [fruK] is linked to beta-D-Fructose 1,6-bisphosphate (relation type not given).

[Genes]
  CAG99_26065: phosphoenolpyruvate--protein phosphotransferase [K08483; EC 2.7.3.9]
  CAG99_03980: phosphocarrier protein HPr [K02784]
  CAG99_16295: hypothetical protein [K02770; EC 2.7.1.202]
  CAG99_16300: 1-phosphofructokinase [K00882; EC 2.7.1.56]
